Lipoprotein biosynthesis (N-acyl transfer) in Pseudothauera rhizosphaerae

Class: Protein modification. Proteins placed by automatic annotation (unreviewed entries).

Member: apolipoprotein N-acyltransferase (EC 2.3.1.269). Genes: lnt (E6O51_09810, A0A4S4ARF7)
  N-terminal S-1,2-diacyl-sn-glyceryl-L-cysteinyl-[lipoprotein] + a glycerophospholipid = N-acyl-S-1,2-diacyl-sn-glyceryl-L-cysteinyl-[lipoprotein] + a 2-acyl-sn-glycero-3-phospholipid + H(+) [RHEA:48228]
